Protein homeostasis > autophagy > phagophore expansion > ATG8-binding cargo receptor activities > cargo receptor protein (ATI1/2)
Arabidopsis thaliana, MapMan bin assignment (PLAZA 5.0)

Identifier: 19.3.3.1.1
Parent bin: Protein homeostasis > autophagy > phagophore expansion > ATG8-binding cargo receptor activities

Genes assigned to this bin (2):
- ATI1 (mesoderm induction early response protein)
- ATI2 (mesoderm induction early response protein)
